EMBL GEMs Streptomyces violens NRRL ISP 5597: Polyprenyl Metabolism
Organism: Streptomyces violens NRRL ISP 5597
4 reactions and 1 gene.
The model file names no subsystems; reactions are grouped by the subsystem or pathway that their identifiers have in BiGG, VMH, KEGG or MetaCyc, so a group may be only a fragment of its pathway.

1. DCPDPS
   Farnesyl diphosphate + 7 Isopentenyl diphosphate → 7 Diphosphate + (E,E,E,E,E,E,E,Z,Z) Decaprenyl diphosphate  (cytosol)

2. UDPDPS2
   Isopentenyl diphosphate + (E,E,E,E,E,E,E,Z,Z) Decaprenyl diphosphate → Diphosphate + Undecaprenyl diphosphate  (cytosol)
   Genes: WP_030249441.1

3. Decaprenyl synthase, EC 2.5.1.91
   Farnesyl diphosphate + 7 Isopentenyl diphosphate → 7 Diphosphate + All trans Decaprenyl diphosphate  (cytosol)

4. Undecaprenyl-diphosphate synthase
   Isopentenyl diphosphate + All trans Decaprenyl diphosphate → Diphosphate + Undecaprenyl diphosphate  (cytosol)
   Genes: WP_030249441.1